External stimuli response > multi-stress
Capsicum annuum, MapMan bin assignment (PLAZA 5.0)

Identifier: 26.12
Parent bin: External stimuli response
Child terms with annotated genes: External stimuli response > multi-stress > regulatory protein (TSPO) (1)

External stimuli response > multi-stress > regulatory protein (TSPO) (1):
CAN.G339.31
